Flagellar assembly - Acetivibrio clariflavus
KEGG pathway ccl02040
Organism: Acetivibrio clariflavus (Prokaryotes > Bacteria > Clostridia > Acetivibrio)
Projected from a reference pathway through KEGG orthologs, so not all of it need apply to this organism.
Class: Cellular Processes > Cell motility

Genes
- Clocl_1968: flagellar hook-basal body complex protein FliE [K02408]
- Clocl_1967: flagellar basal-body M-ring protein/flagellar hook-basal body protein FliF [K02409]
- Clocl_1966: flagellar motor switch protein FliG [K02410]
- Clocl_1965: flagellar biosynthesis/type III secretory pathway protein [K02411]
- Clocl_1964: type III secretion system ATPase, FliI/YscN [K02412; EC 7.4.2.8]
- Clocl_1963: flagellar export protein FliJ [K02413]
- Clocl_1960: flagellar hook-length control protein [K02414]
- Clocl_1954: flagellar motor switch protein FliM [K02416]
- Clocl_1953: flagellar motor switch protein FliN [K02417]
- Clocl_1951: flagellar biogenesis protein [K02418]
- Clocl_1950: flagellar biosynthetic protein FliP [K02419]
- Clocl_1949: flagellar biosynthetic protein FliQ [K02420]
- Clocl_1948: flagellar biosynthetic protein FliR [K02421]
- Clocl_1946: flagellar biosynthesis protein FlhA [K02400]
- Clocl_1947: flagellar biosynthetic protein FlhB [K02401]
- Clocl_1970: flagellar basal-body rod protein FlgB [K02387]
- Clocl_1969: flagellar basal-body rod protein FlgC [K02388]
- Clocl_1959: flagellar hook capping protein [K02389]
- Clocl_1957: flagellar hook-basal body protein [K02390]
- Clocl_0315: flagellar hook-basal body protein [K02391]
- Clocl_0316: flagellar basal-body rod protein FlgG [K02392]
- Clocl_0317: Rod binding protein [K02395]
- Clocl_4099: flagellar hook-associated protein FlgK [K02396]
- Clocl_4100: flagellar hook-associated protein FlgK [K02396]
- Clocl_4098: flagellar hook-associated protein 3 [K02397]
- Clocl_4092: flagellin/flagellar hook associated protein [K02406]
- Clocl_4093: flagellin/flagellar hook associated protein [K02406]
- Clocl_4094: flagellin/flagellar hook associated protein [K02406]
- Clocl_4075: flagellar capping protein [K02407]
- Clocl_4074: flagellar biosynthetic protein FliS [K02422]
- Clocl_0061: flagellar motor component [K02556]
- Clocl_0062: flagellar motor protein [K02557]
- Clocl_4102: flagellar biosynthesis anti-sigma factor FlgM [K02398]
- Clocl_2118: RNA polymerase, sigma 38 subunit, RpoS [K03086]
- Clocl_1936: RNA polymerase, sigma 28 subunit, SigD/FliA/WhiG [K02405]
